# Solute transport > carrier-mediated transport > MPC pyruvate carrier complex > component MPC2

Organism: Oryza sativa Japonica Group
Source: MapMan bin assignment (MapMan store resource 541)

Genes assigned to this bin (3):
- LOC4343123 (mitochondrial pyruvate carrier 4)
- LOC4345333 (mitochondrial pyruvate carrier 4)
- LOC4343558 (mitochondrial pyruvate carrier 4)

Identifier: 24.2.22.2
Parent bin: Solute transport > carrier-mediated transport > MPC pyruvate carrier complex
